G1/S transition

Organism: Vigna radiata
Source: Plant Reactome R-VRA-9640887

Inferred computationally, by protein orthology, from the curated rice pathway; names of forms and residue numbers follow that pathway's proteins.

Part of: Mitosis
Child pathways:
- Assembly of pre-replication complex (followed by: Activation of pre-replication complex)
- Activation of pre-replication complex

Steps in order:

Step 1. Activation of E2F:DP complex
Inputs: DP:E2F:RBR
Outputs: DP:E2F + phospho-Vradi0268s00050 (LOC106755076)
Takes place in: nucleoplasm
Catalysed by: Phospho-CDKA:CycD, cyclin-dependent protein serine/threonine kinase activity (EC 2.7.11.22)
Where:
  DP:E2F:RBR = complex of Homologues of DP transcription factor, Homologues of E2F1, LOC106755076
  Homologues of DP transcription factor = any of LOC106779542, LOC106777582
  Homologues of E2F1 = any of LOC106770813, LOC106756197
  DP:E2F = complex of Homologues of DP transcription factor, Homologues of E2F1
  phospho-Vradi0268s00050 (LOC106755076): with phosphorylated residue
  Phospho-CDKA:CycD = complex of CycD, phospho-Vradi0048s00740 (LOC106752875)
  CycD = any of Homologues of CycD2-1, Homologues of CycD3-2, Homologues of CycD4-1
  Homologues of CycD2-1 = any of LOC106780019, LOC106753364
  Homologues of CycD3-2 = any of LOC106765652, LOC106763949, LOC106772838
  Homologues of CycD4-1 = any of LOC106760990, LOC106777118, LOC106780227, LOC106764019
  phospho-Vradi0048s00740 (LOC106752875): with phosphorylated residue

Participating genes (sub-pathways included) (37): LOC106752875, LOC106753364, LOC106755076, LOC106755147, LOC106756197, LOC106756632, LOC106757977, LOC106758181, LOC106758743, LOC106760990, LOC106762699, LOC106763050, LOC106763949, LOC106763958, LOC106764019, LOC106764059, LOC106764981, LOC106765446, LOC106765514, LOC106765652, LOC106767348, LOC106768396, LOC106769591, LOC106770813, LOC106771450, LOC106772785, LOC106772838, LOC106775292, LOC106777067, LOC106777118, LOC106777582, LOC106779154, LOC106779542, LOC106780019, LOC106780227, LOC106780722, Vradi04g04060